Pathway: MAPK signaling pathway - yeast - Malassezia globosa
KEGG pathway mgl04011
Organism: Malassezia globosa (Eukaryotes > Fungi > Basidiomycetes > Malasseziomycetes)
Derived from the reference map by orthology, which does not show that the pathway is active here.
Class: Environmental Information Processing > Signal transduction

Interactions and regulation (reference wiring, genes placed by orthology):
  MGL_2228 [CSNK1] inhibits MGL_0964 [STE3] by phosphorylation.
  MGL_0607 [NEDD4] inhibits MGL_0964 [STE3] by ubiquitination.
  MGL_3039 [BEM1] binds MGL_0548 [CDC42], the complex of MGL_0010 [PAK1] + MGL_2850 [CLA4] and MGL_0960 [CDC24].
  MGL_0960 [CDC24] activates MGL_0548 [CDC42].
  MGL_0548 [CDC42] activates the complex of MGL_0010 [PAK1] + MGL_2850 [CLA4].
  MGL_0010 [PAK1] activates MGL_3142 [STE11] by phosphorylation.
  MGL_3142 [STE11] activates MGL_3129 [STE7] by phosphorylation.
  MGL_3129 [STE7] activates MGL_2190 [ERK]/MGL_2432 [ERK] by phosphorylation.
  MGL_3665 [STE50] binds MGL_3142 [STE11].
  MGL_0620 [PTP2_3] inhibits MGL_2190 [ERK]/MGL_2432 [ERK] by dephosphorylation.
  MGL_1772 [GNB1] activates the complex of MGL_0010 [PAK1] + MGL_2850 [CLA4].
  MGL_2594 [ROM1_2]/MGL_4005 [ROM1_2] activates MGL_3754 [RHOA].
  MGL_3754 [RHOA] activates MGL_2756 [PRKCA].
  MGL_2818 [BEM2] inhibits MGL_3754 [RHOA].
  MGL_3596 [SAC7] inhibits MGL_3754 [RHOA].
  MGL_0548 [CDC42] activates the complex of MGL_2850 [CLA4] + MGL_0010 [PAK1].
  MGL_0548 [CDC42] binds MGL_3665 [STE50].
  The complex of MGL_2850 [CLA4] + MGL_0010 [PAK1] activates MGL_3142 [STE11] by phosphorylation.
  MGL_0548 [CDC42] activates MGL_0010 [PAK1].
  MGL_3665 [STE50] activates MGL_3142 [STE11].

Genes:
  MGL_0964: hypothetical protein [K04627]
  MGL_2228: hypothetical protein [K02218; EC 2.7.11.1]
  MGL_0607: hypothetical protein [K10591; EC 2.3.2.26]
  MGL_1772: hypothetical protein [K04536]
  MGL_0271: hypothetical protein [K19838]
  MGL_0960: hypothetical protein [K11236]
  MGL_0548: hypothetical protein [K04393]
  MGL_3039: hypothetical protein [K11237]
  MGL_0010: hypothetical protein [K04409; EC 2.7.11.1]
  MGL_2850: hypothetical protein [K19833; EC 2.7.11.1]
  MGL_3142: hypothetical protein [K11228; EC 2.7.11.25]
  MGL_3665: hypothetical protein [K19841]
  MGL_3129: hypothetical protein [K11226; EC 2.7.12.2]
  MGL_2190: hypothetical protein [K04371; EC 2.7.11.24]
  MGL_2432: hypothetical protein [K04371; EC 2.7.11.24]
  MGL_0620: hypothetical protein [K19806; EC 3.1.3.48]
  MGL_4212: hypothetical protein [K12412]
  MGL_2857: hypothetical protein [K04563; EC 2.7.11.22]
  MGL_2594: hypothetical protein [K19842]
  MGL_4005: hypothetical protein [K19842]
  MGL_2126: hypothetical protein [K00888; EC 2.7.1.67]
  MGL_3767: hypothetical protein [K00888; EC 2.7.1.67]
  MGL_0138: hypothetical protein [K00889; EC 2.7.1.68]
  MGL_3754: hypothetical protein [K04513]
  MGL_2818: hypothetical protein [K19844]
  MGL_3596: hypothetical protein [K19845]
  MGL_2756: hypothetical protein [K02677; EC 2.7.11.13]
